# Inositol phosphate metabolism - Rubellicoccus peritrichatus
KEGG pathway puo00562
Organism: Rubellicoccus peritrichatus (Prokaryotes > Bacteria > Verrucomicrobiota > Rubellicoccus)
Projected from a reference pathway through KEGG orthologs, so not all of it need apply to this organism.
Class: Metabolism > Carbohydrate metabolism

Reactions
  1D-myo-Inositol 3-phosphate => myo-Inositol. 1D-myo-Inositol 3-phosphate + H2O <=> myo-Inositol + Orthophosphate (R01187, EC 3.1.3.25). Catalysed by myo-inositol-1(or 4)-monophosphatase: RZN69_06720, RZN69_07035.
  Inositol 1-phosphate => myo-Inositol. Inositol 1-phosphate + H2O <=> myo-Inositol + Orthophosphate (R01185, EC 3.1.3.25). Catalysed by myo-inositol-1(or 4)-monophosphatase: RZN69_06720, RZN69_07035.
  Glycerone phosphate => D-Glyceraldehyde 3-phosphate. D-Glyceraldehyde 3-phosphate <=> Glycerone phosphate (R01015, EC 5.3.1.1). Catalysed by triosephosphate isomerase (TIM): tpiA (RZN69_12185).
  myo-Inositol 4-phosphate => myo-Inositol. myo-Inositol 4-phosphate + H2O <=> myo-Inositol + Orthophosphate (R01186, EC 3.1.3.25). Catalysed by myo-inositol-1(or 4)-monophosphatase: RZN69_06720, RZN69_07035.
